A KEGG organism pathway
Organism: Ruminococcus bicirculans (ex Wegman et al. 2014) (Prokaryotes > Bacteria > Clostridia > Ruminococcus)
Derived from the reference map by orthology, which does not show that the pathway is active here.
Only part of this genome's gene assignments is listed here.

## Reactions
- L-Leucine <=> 4-Methyl-2-oxopentanoate. L-Leucine + 2-Oxoglutarate <=> 4-Methyl-2-oxopentanoate + L-Glutamate (R01090, EC 2.6.1.42). Catalysed by branched-chain amino acid aminotransferase: ilvE (RBI_I01462).
- L-Valine <=> 3-Methyl-2-oxobutanoic acid. L-Valine + 2-Oxoglutarate <=> 3-Methyl-2-oxobutanoic acid + L-Glutamate (R01214, EC 2.6.1.42). Catalysed by branched-chain amino acid aminotransferase: ilvE.
- L-Isoleucine <=> (S)-3-Methyl-2-oxopentanoic acid. L-Isoleucine + 2-Oxoglutarate <=> (S)-3-Methyl-2-oxopentanoic acid + L-Glutamate (R02199, EC 2.6.1.42). Catalysed by branched-chain amino acid aminotransferase: ilvE.
- L-3-Aminoisobutanoate <=> (S)-Methylmalonate semialdehyde. L-3-Aminoisobutanoate + 2-Oxoglutarate <=> (S)-Methylmalonate semialdehyde + L-Glutamate (R04188, EC 2.6.1.22). Catalysed by 4-aminobutyrate aminotransferase / (S)-3-amino-2-methylpropionate transaminase / 5-aminovalerate transaminase: RBI_II00440.

This pathway is Valine, leucine and isoleucine degradation - Ruminococcus bicirculans (ex Wegman et al. 2014).
KEGG pathway rus00280
Class: Metabolism > Amino acid metabolism
